# Homologous recombination - Mesomycoplasma lagogenitalium
KEGG pathway mlag03440
Organism: Mesomycoplasma lagogenitalium (Prokaryotes > Bacteria > Mycoplasmatota > Mesomycoplasma)
Projected from a reference pathway through KEGG orthologs, so not all of it need apply to this organism.
Only part of this genome's gene assignments is listed here.
Class: Genetic Information Processing > Replication and repair

## Genes
* dnaB (QEG99_00750): replicative DNA helicase [K02314; EC 5.6.2.3]
* dnaE (QEG99_03210): DNA polymerase III subunit alpha [K02337; EC 2.7.7.7]
* dnaN (QEG99_00010): DNA polymerase III subunit beta [K02338; EC 2.7.7.7]
* ruvB (QEG99_02910): holliday junction DNA helicase RuvB [K03551; EC 5.6.2.4]
* recA (QEG99_03960): recombination protein RecA [K03553]
* QEG99_01615: UvrD-helicase domain-containing protein [K03657; EC 5.6.2.4]
* recU (QEG99_03165): recombination protein U [K03700]
